Sulfur metabolism in Hymenobacter roseosalivarius DSM 11622
Subsystem of EMBL GEMs Hymenobacter roseosalivarius DSM 11622, a genome-scale metabolic model of Hymenobacter roseosalivarius DSM 11622. It holds 4 reactions and 1 gene.
The model file names no subsystems; reactions are grouped by the subsystem or pathway that their identifiers have in BiGG, VMH, KEGG or MetaCyc, so a group may be only a fragment of its pathway.

1. FMNH2 dependent monooxygenase (FDMOtau)
   Reduced FMN + O2 + Taurine => Aminoacetaldehyde + FMN + H+ + H2O + Sulfite  (cytosol)

2. Aminoacetaldehyde oxidation (ALDD31)
   Aminoacetaldehyde + H2O + Nicotinamide adenine dinucleotide => Glycine + 2 H+ + Nicotinamide adenine dinucleotide - reduced  (cytosol)
   Genes: WP_084444281.1

3. Metanesulfonate reductase  NADPH2 (MSULR), EC 1.8.2.2
   3 H2O + 3 Nicotinamide adenine dinucleotide phosphate + Methanethiol <=> 4 H+ + Methanesulfonate + 3 Nicotinamide adenine dinucleotide phosphate - reduced  (cytosol)

4. Sulfite reductase (menaquinol) periplasmic (SULR2pp)
   3 Menaquinol 8 [cytosol] + 2 H+ [periplasm] + Sulfite [periplasm] => 3 Menaquinone 8 [cytosol] + 3 H2O [periplasm] + Hydrogen sulfide [periplasm]